Biotin biosynthesis in Caldalkalibacillus thermarum TA2.A1

Genome GCF_019856495.1 (Bacilli); 7 of 8 orthologous groups present.

- UbiE, Ubiquinone/menaquinone biosynthesis C-methylase UbiE/MenG (COG2226): HUR95_RS07650 (WP_007504174.1, 243 aa), HUR95_RS07930 (WP_222823168.1, 197 aa), HUR95_RS09965 (WP_007504655.1, 237 aa), HUR95_RS10890 (WP_237700187.1, 274 aa), HUR95_RS11215 (WP_007505449.1, 162 aa)
- BioW, Pimeloyl-CoA synthetase (COG1424; EC 6.2.1.14): HUR95_RS16675 (WP_237700228.1, 224 aa)
- BioF, 7-keto-8-aminopelargonate synthetase (COG0156; EC 2.3.1.47): HUR95_RS11465 (WP_007505955.1, 391 aa), HUR95_RS16685 (WP_007506443.1, 398 aa)
- BioA, Adenosylmethionine-8-amino-7-oxononanoate aminotransferase (COG0161; EC 2.6.1.62): HUR95_RS01420 (WP_007502408.1, 444 aa), HUR95_RS16680 (WP_222822788.1, 453 aa)
- BioD, Dethiobiotin synthetase (COG0132; EC 6.3.3.3): HUR95_RS16690 (WP_007506444.1, 231 aa)
- BioB, Biotin synthase (COG0502; EC 2.8.1.6): HUR95_RS16695 (WP_007506445.1, 343 aa)
- BirA2, Biotin-protein ligase (COG0340; EC 6.3.4.15): HUR95_RS10120 (WP_222822539.1, 326 aa)
Not found in this genome: CypX (COG2124)
